Organism: Staphylococcus carnosus subsp. carnosus TM300. Proteins placed by automatic annotation (unreviewed entries).

Member: fructose-bisphosphatase (EC 3.1.3.11). Genes: fbp (Sca_1964, B9DL31)
  beta-D-fructose 1,6-bisphosphate + H2O = beta-D-fructose 6-phosphate + phosphate [RHEA:11064]
Member: glucose-6-phosphate isomerase (EC 5.3.1.9). Genes: pgiA (Sca_0570, B9DIU5)
  alpha-D-glucose 6-phosphate = beta-D-fructose 6-phosphate [RHEA:11816]
Member: triose-phosphate isomerase (EC 5.3.1.1). Genes: tpiA (Sca_0426, B9DJJ7)
  D-glyceraldehyde 3-phosphate = dihydroxyacetone phosphate [RHEA:18585]
Member: L-serine ammonia-lyase (EC 4.3.1.17). Genes: Sca_1980 (B9DL18), sdaB (Sca_0848, B9DPL1)
  L-serine = pyruvate + NH4(+) [RHEA:19169]

Pathway: gluconeogenesis (carbohydrate biosynthesis) in Staphylococcus carnosus subsp. carnosus TM300.
